Organism: Lupinus albus
Source: MapMan bin assignment (PLAZA 5.0)

Genes assigned to this bin (1):
- Lalb_Chr07g0192031

MapMan bin: Photosynthesis > photophosphorylation > photosystem II > PS-II complex > reaction center complex > component CP47/PsbB
Identifier: 1.1.1.2.1.3
Parent bin: Photosynthesis > photophosphorylation > photosystem II > PS-II complex > reaction center complex
